EMBL GEMs Paenisporosarcina quisquiliarum SK 55: Purine metabolism
Organism: Paenisporosarcina quisquiliarum SK 55
5 reactions and 4 genes.
The model file names no subsystems; reactions are grouped by the subsystem or pathway that their identifiers have in BiGG, VMH, KEGG or MetaCyc, so a group may be only a fragment of its pathway.

1. Allantoin transport in via proton symport (ALLTNt2r)
   Allantoin [extracellular space] + H+ [extracellular space] ⇌ Allantoin [cytosol] + H+ [cytosol]

2. Deoxyadenosine kinase (DADNK), EC 2.7.1.76
   ATP + Deoxyadenosine → ADP + DAMP + H+  (cytosol)
   Genes: WP_090571059.1

3. Deoxyguanosine kinase (DGNSK), EC 2.7.1.113, 2.7.1.145, 2.7.1.74
   ATP + Deoxyguanosine → ADP + DGMP + H+  (cytosol)
   Genes: WP_090571056.1

4. Gnnuc (GNNUC), EC 3.2.2.8
   Guanosine + H2O → Guanine + D-Ribose  (cytosol)
   Genes: WP_090569242.1

5. Nucleoside diphosphate kinase  ATPIDP (NDPK9), EC 2.7.4.6
   ATP + IDP → ADP + ITP  (cytosol)
   Genes: WP_090561775.1

Genes: WP_090571059.1, WP_090571056.1, WP_090569242.1, WP_090561775.1